Lysine degradation - Rhizobium lentis
KEGG pathway rln00310
Organism: Rhizobium lentis (Prokaryotes > Bacteria > Alphaproteobacteria > Rhizobium)
Projected from a reference pathway through KEGG orthologs, so not all of it need apply to this organism.
Class: Metabolism > Amino acid metabolism

[Lysine degradation, bacteria, L-lysine => D-lysine => succinate (module M00960, partly present)]
1) L-Lysine <=> D-Lysine. Reaction R00460. No gene is listed for this step.
2) D-Lysine <=> 6-Amino-2-oxohexanoate (R13034). Catalysed by D-lysine oxidase: J0663_12485.
3) 6-Amino-2-oxohexanoate => Delta1-Piperideine-2-carboxylate. 6-Amino-2-oxohexanoate <=> Delta1-Piperideine-2-carboxylate + H2O (R04175). Non-enzymatic.
4) Delta1-Piperideine-2-carboxylate => L-Pipecolate. L-Pipecolate + NADP+ <=> Delta1-Piperideine-2-carboxylate + NADPH + H+ (R02203, EC 1.5.1.21). Catalysed by delta1-piperideine-2-carboxylate reductase: J0663_14710.
5) L-Pipecolate => (S)-2,3,4,5-Tetrahydropyridine-2-carboxylate. (S)-2,3,4,5-Tetrahydropyridine-2-carboxylate <=> L-Pipecolate (R08414). Catalysed by L-pipecolate oxidase: J0663_08280.
6) (S)-2,3,4,5-Tetrahydropyridine-2-carboxylate => L-2-Aminoadipate 6-semialdehyde. Reaction R02317. No gene is listed for this step.
7) L-2-Aminoadipate 6-semialdehyde <=> L-2-Aminoadipate (R13037). Catalysed by L-aminoadipate-semialdehyde dehydrogenase: J0663_08285.
8) L-2-Aminoadipate <=> 2-Oxoadipate. Reaction R01939. No gene is listed for this step.
9) 2-Oxoadipate => (R)-2-Hydroxyglutarate. 2-Oxoadipate + Oxygen <=> (R)-2-Hydroxyglutarate + CO2 (R13011, EC 1.13.11.93). Catalysed by 2-oxoadipate dioxygenase/decarboxylase: J0663_08275.
10) (R)-2-Hydroxyglutarate <=> 2-Oxoglutarate (R13036, EC 1.1.-.-). Catalysed by (R)-2-hydroxyglutarate dehydrogenase: J0663_23505.
11) 2-Oxoglutarate => Succinate. Reaction R12216. No gene is listed for this step.

[Further reactions]
- 5-Oxopentanoate <=> Glutarate. 5-Oxopentanoate + NAD+ + H2O <=> Glutarate + NADH + H+ (R02401, EC 1.2.1.20). Catalysed by succinate-semialdehyde dehydrogenase / glutarate-semialdehyde dehydrogenase: J0663_09130, J0663_23560, J0663_23670, J0663_28355, J0663_30765.
- Glutarate => Glutaryl-CoA. Glutarate + Succinyl-CoA <=> Glutaryl-CoA + Succinate (R13035, EC 2.8.3.-). Catalysed by glutaryl-CoA transferase: J0663_01905.
- Glutaryl-CoA => Crotonoyl-CoA. Glutaryl-CoA + Electron-transferring flavoprotein <=> Crotonoyl-CoA + Reduced electron-transferring flavoprotein + CO2 (R02488, EC 1.3.8.6). Catalysed by glutaryl-CoA dehydrogenase: J0663_27635.
- Crotonoyl-CoA => (S)-3-Hydroxybutanoyl-CoA. (S)-3-Hydroxybutanoyl-CoA <=> Crotonoyl-CoA + H2O (R03026, EC 4.2.1.17). Catalysed by enoyl-CoA hydratase: J0663_10555; 3-hydroxyacyl-CoA dehydrogenase / enoyl-CoA hydratase / 3-hydroxybutyryl-CoA epimerase: J0663_11545.
- (S)-3-Hydroxybutanoyl-CoA <=> Acetoacetyl-CoA. (S)-3-Hydroxybutanoyl-CoA + NAD+ <=> Acetoacetyl-CoA + NADH + H+ (R01975, EC 1.1.1.35). Catalysed by 3-hydroxyacyl-CoA dehydrogenase / enoyl-CoA hydratase / 3-hydroxybutyryl-CoA epimerase: J0663_11545.
- Acetoacetyl-CoA => Acetyl-CoA. 2 Acetyl-CoA <=> CoA + Acetoacetyl-CoA (R00238, EC 2.3.1.9). Catalysed by acetyl-CoA C-acetyltransferase: J0663_08100, J0663_11540, J0663_25050, J0663_28595.
- [Dihydrolipoyllysine-residue succinyltransferase] S-glutaryldihydrolipoyllysine => Glutaryl-CoA. Glutaryl-CoA + Enzyme N6-(dihydrolipoyl)lysine <=> CoA + [Dihydrolipoyllysine-residue succinyltransferase] S-glutaryldihydrolipoyllysine (R02571, EC 2.3.1.61). Catalysed by 2-oxoglutarate dehydrogenase E2 component (dihydrolipoamide succinyltransferase): odhB (J0663_07400).
- Enzyme N6-(dihydrolipoyl)lysine => Enzyme N6-(lipoyl)lysine. Enzyme N6-(dihydrolipoyl)lysine + NAD+ <=> Enzyme N6-(lipoyl)lysine + NADH + H+ (R07618, EC 1.8.1.4). Catalysed by dihydrolipoyl dehydrogenase: J0663_07375, lpdA (J0663_19090), lpdA (J0663_28620).
- 5-Aminopentanal => 5-Aminopentanoate. 5-Aminopentanal + NAD+ + H2O <=> 5-Aminopentanoate + NADH + H+ (R12215, EC 1.2.1.19). Catalysed by aminobutyraldehyde dehydrogenase: J0663_06280.
- L-Lysine <=> (3S)-3,6-Diaminohexanoate (R00461, EC 5.4.3.2). Catalysed by lysine 2,3-aminomutase: J0663_08220.
- D-Lysine <=> 6-Amino-2-oxohexanoate. D-Lysine + 2-Oxo acid <=> 6-Amino-2-oxohexanoate + D-Amino acid (R02851, EC 2.6.1.21). Catalysed by D-alanine transaminase: J0663_19165.
- 4-Trimethylammoniobutanal => 4-Trimethylammoniobutanoate. 4-Trimethylammoniobutanal + NAD+ + H2O <=> 4-Trimethylammoniobutanoate + NADH + H+ (R03283, EC 1.2.1.3). Catalysed by aldehyde dehydrogenase (NAD+): J0663_23550.
